Protein biosynthesis > translation initiation > Pre-Initiation Complex (PIC) module > eIF2 Met-tRNA binding factor activity > eIF2-GDP recycling complex (eIF2B) > component eIF2B-delta
Acer truncatum, MapMan bin assignment (PLAZA 5.0)

Identifier: 17.4.1.2.3.4
Parent bin: Protein biosynthesis > translation initiation > Pre-Initiation Complex (PIC) module > eIF2 Met-tRNA binding factor activity > eIF2-GDP recycling complex (eIF2B)

Genes assigned to this bin (1):
- Atru.chr9.739
